# Protein translocation > endoplasmic reticulum > co-translational insertion system > Sec61 subcomplex > subunit gamma

Organism: Calamus simplicifolius
Source: MapMan bin assignment (PLAZA 5.0)

Genes assigned to this bin (3):
- CALSI_Maker00023173
- CALSI_Maker00024478
- CALSI_Maker00031470

Identifier: 23.3.1.3.3
Parent bin: Protein translocation > endoplasmic reticulum > co-translational insertion system > Sec61 subcomplex
